A KEGG organism pathway
Organism: Dasypus novemcinctus (nine-banded armadillo) (Eukaryotes > Animals > Mammals > other Eutheria)
Derived from the reference map by orthology, which does not show that the pathway is active here.

## Reaction sequence 1 (genes listed for only part of it)
Step 1: L-Methionine => S-Adenosyl-L-methionine. Orthophosphate + Diphosphate + S-Adenosyl-L-methionine <=> ATP + L-Methionine + H2O (R00177, EC 2.5.1.6). Catalysed by S-adenosylmethionine synthetase: MAT2A (101420541), MAT2B (101422493), 101415091, MAT1A (101426628).
Step 2: S-Adenosyl-L-methionine => S-Adenosylmethioninamine. S-Adenosyl-L-methionine + H+ <=> S-Adenosylmethioninamine + CO2 (R00178, EC 4.1.1.50). Catalysed by S-adenosylmethionine decarboxylase: 101443492, AMD1 (101441743), 101420459.
Step 3: S-Adenosylmethioninamine => 5'-Methylthioadenosine. S-Adenosylmethioninamine + Putrescine <=> 5'-Methylthioadenosine + Spermidine (R01920, EC 2.5.1.16). Catalysed by spermidine synthase: SRM (101435511).
Step 4: 5'-Methylthioadenosine => 5-Methylthio-D-ribose. Reaction R01401. No gene is listed for this step.
Step 5: 5-Methylthio-D-ribose => S-Methyl-5-thio-D-ribose 1-phosphate. Reaction R04143. No gene is listed for this step.
Alternative to steps 4-5: 5'-Methylthioadenosine => S-Methyl-5-thio-D-ribose 1-phosphate. 5'-Methylthioadenosine + Orthophosphate <=> Adenine + S-Methyl-5-thio-D-ribose 1-phosphate (R01402, EC 2.4.2.28). Catalysed by 5'-methylthioadenosine phosphorylase: MTAP (101432670); purine-nucleoside/S-methyl-5'-thioadenosine phosphorylase / adenosine deaminase: LACC1 (101438275).
Step 6: S-Methyl-5-thio-D-ribose 1-phosphate <=> S-Methyl-5-thio-D-ribulose 1-phosphate (R04420, EC 5.3.1.23). Catalysed by methylthioribose-1-phosphate isomerase: MRI1 (101445969).
Step 7: S-Methyl-5-thio-D-ribulose 1-phosphate => 2,3-Diketo-5-methylthiopentyl-1-phosphate. S-Methyl-5-thio-D-ribulose 1-phosphate <=> 2,3-Diketo-5-methylthiopentyl-1-phosphate + H2O (R07392, EC 4.2.1.109). Catalysed by methylthioribulose-1-phosphate dehydratase: APIP (101424190), 101447331.
Step 8: 2,3-Diketo-5-methylthiopentyl-1-phosphate => 2-Hydroxy-3-keto-5-methylthiopentenyl-1-phosphate. Reaction R07393. No gene is listed for this step.
Step 9: 2-Hydroxy-3-keto-5-methylthiopentenyl-1-phosphate => 1,2-Dihydroxy-5-(methylthio)pent-1-en-3-one. Reaction R07394. No gene is listed for this step.
Alternative to steps 8-9: 2,3-Diketo-5-methylthiopentyl-1-phosphate => 1,2-Dihydroxy-5-(methylthio)pent-1-en-3-one. 2,3-Diketo-5-methylthiopentyl-1-phosphate + H2O <=> 1,2-Dihydroxy-5-(methylthio)pent-1-en-3-one + Orthophosphate (R07395, EC 3.1.3.77). Catalysed by enolase-phosphatase E1: ENOPH1 (101430908).
Step 10: 1,2-Dihydroxy-5-(methylthio)pent-1-en-3-one => 4-Methylthio-2-oxobutanoic acid. 1,2-Dihydroxy-5-(methylthio)pent-1-en-3-one + Oxygen <=> 4-Methylthio-2-oxobutanoic acid + Formate (R07364, EC 1.13.11.54). Catalysed by 1,2-dihydroxy-3-keto-5-methylthiopentene dioxygenase: ADI1 (101436743).
Step 11: 4-Methylthio-2-oxobutanoic acid => L-Methionine. 4-Methylthio-2-oxobutanoic acid + L-Glutamate <=> L-Methionine + 2-Oxoglutarate (R07396, EC 2.6.1.5). Catalysed by tyrosine aminotransferase: TAT (101447466).

## Reaction sequence 2
Step 1: L-Methionine => S-Adenosyl-L-methionine. Reaction R00177 (MAT2A, MAT2B, 101415091, MAT1A), as in step 1 of reaction sequence 1.
Step 2: S-Adenosyl-L-methionine => S-Adenosyl-L-homocysteine. S-Adenosyl-L-methionine + DNA cytosine <=> S-Adenosyl-L-homocysteine + 5-Methylcytosine in DNA (R04858, EC 2.1.1.37). Catalysed by DNA (cytosine-5)-methyltransferase 1: DNMT1 (101428752); DNA (cytosine-5)-methyltransferase 3: DNMT3A (101413584), DNMT3B (101442641).
Step 3: S-Adenosyl-L-homocysteine => L-Homocysteine. S-Adenosyl-L-homocysteine + H2O <=> Adenosine + L-Homocysteine (R00192, EC 3.13.2.1). Catalysed by adenosylhomocysteinase: AHCYL1 (101437392), AHCY (101441408), AHCYL2 (101434749).
Step 4: L-Serine + L-Homocysteine => L-Cystathionine. L-Serine + L-Homocysteine <=> L-Cystathionine + H2O (R01290, EC 4.2.1.22). Catalysed by cystathionine beta-synthase: CBS (101420461).

## Further reactions
L-Cystathionine => L-Homocysteine. L-Cystathionine + H2O <=> L-Homocysteine + Ammonia + Pyruvate (R01286, EC 4.4.1.13). Catalysed by kynurenine---oxoglutarate transaminase / cysteine-S-conjugate beta-lyase / glutamine---phenylpyruvate transaminase: SPOUT1 (101436040), KYAT3 (101430735), 101428984.
L-Homocysteine => L-Methionine. 5-Methyltetrahydrofolate + L-Homocysteine <=> Tetrahydrofolate + L-Methionine (R00946, EC 2.1.1.13). Catalysed by 5-methyltetrahydrofolate--homocysteine methyltransferase: MTR (101433406).
L-Cystathionine <=> L-Cysteine. L-Cystathionine + H2O <=> L-Cysteine + Ammonia + 2-Oxobutanoate (R01001, EC 4.4.1.1). Catalysed by cystathionine gamma-lyase: CTH (101428808).
4-Methylthio-2-oxobutanoic acid => L-Methionine. L-Methionine + H2O + Oxygen <=> 4-Methylthio-2-oxobutanoic acid + Ammonia + Hydrogen peroxide (R00648, EC 1.4.3.2). Catalysed by L-amino-acid oxidase: 101417025, 101425498, 101435175, 101445014, 101424791, 101425232, 101435655, 111760677, 101445089, 101416894.
S-Adenosyl-L-methionine => S-Adenosyl-L-homocysteine. S-Adenosyl-L-methionine + Glycine <=> S-Adenosyl-L-homocysteine + Sarcosine (R00367, EC 2.1.1.20). Catalysed by glycine N-methyltransferase: GNMT (101434952).
S-Adenosylmethioninamine => 5'-Methylthioadenosine. S-Adenosylmethioninamine + Spermidine <=> 5'-Methylthioadenosine + Spermine (R02869, EC 2.5.1.22). Catalysed by spermine synthase: SMS (101416490), 101442206.
1,2-Dihydroxy-5-(methylthio)pent-1-en-3-one => 3-(Methylthio)propanoate. 1,2-Dihydroxy-5-(methylthio)pent-1-en-3-one + Oxygen <=> 3-(Methylthio)propanoate + Formate + CO (R07363, EC 1.13.11.53). Catalysed by 1,2-dihydroxy-3-keto-5-methylthiopentene dioxygenase: ADI1.
L-Homocysteine => L-Methionine. Betaine + L-Homocysteine <=> N,N-Dimethylglycine + L-Methionine (R02821, EC 2.1.1.5). Catalysed by betaine-homocysteine S-methyltransferase: BHMT (101442098).
L-Homocysteine => L-Methionine. S-Methyl-L-methionine + L-Homocysteine <=> 2 L-Methionine (R11063, EC 2.1.1.10). Catalysed by homocysteine S-methyltransferase: BHMT2 (101440636).
2-Oxobutanoate <=> (S)-2-Aminobutanoate. (S)-2-Aminobutanoate + 2-Oxoglutarate <=> 2-Oxobutanoate + L-Glutamate (R10991, EC 2.6.1.42). Catalysed by branched-chain amino acid aminotransferase: BCAT2 (101438476), BCAT1 (101445796).
(S)-2-Aminobutanoate => gamma-L-Glutamyl-L-2-aminobutyrate. ATP + L-Glutamate + (S)-2-Aminobutanoate <=> ADP + Orthophosphate + gamma-L-Glutamyl-L-2-aminobutyrate (R10993, EC 6.3.2.2). Catalysed by glutamate---cysteine ligase catalytic subunit: GCLC (101442235); glutamate---cysteine ligase regulatory subunit: GCLM (101428817).
gamma-L-Glutamyl-L-2-aminobutyrate => Ophthalmate. ATP + gamma-L-Glutamyl-L-2-aminobutyrate + Glycine <=> ADP + Orthophosphate + Ophthalmate (R10994, EC 6.3.2.3). Catalysed by glutathione synthase: GSS (101437525).
2-Oxobutanoate <=> (S)-2-Aminobutanoate. L-Alanine + 2-Oxobutanoate <=> Pyruvate + (S)-2-Aminobutanoate (R10992, EC 2.6.1.44). Catalysed by alanine-glyoxylate transaminase / (R)-3-amino-2-methylpropionate-pyruvate transaminase: AGXT2 (101445866).
L-Cysteine <=> Pyruvate. L-Cysteine + H2O <=> Hydrogen sulfide + Pyruvate + Ammonia (R00782, EC 4.4.1.1, 4.4.1.13). Catalysed by kynurenine---oxoglutarate transaminase / cysteine-S-conjugate beta-lyase / glutamine---phenylpyruvate transaminase: SPOUT1, KYAT3, 101428984; cystathionine gamma-lyase: CTH.
L-Cysteine => 3-Sulfino-L-alanine. L-Cysteine + Oxygen <=> 3-Sulfino-L-alanine (R00893, EC 1.13.11.20). Catalysed by cysteine dioxygenase: CDO1 (101424234).
3-Sulfino-L-alanine => 3-Sulfinylpyruvate. 3-Sulfino-L-alanine + 2-Oxoglutarate <=> 3-Sulfinylpyruvate + L-Glutamate (R02619, EC 2.6.1.1). Catalysed by aspartate aminotransferase, cytoplasmic: GOT1 (101438499), GOT1L1 (101429861); aspartate aminotransferase, mitochondrial: GOT2 (101419840).
Mercaptopyruvate => 3-Mercaptolactate. 3-Mercaptolactate + NAD+ <=> Mercaptopyruvate + NADH + H+ (R03104, EC 1.1.1.27). Catalysed by L-lactate dehydrogenase: 101418090, LDHA (101433806), LDHB (101441788), 101445802, 101420965, 101440370, 101443258, 101441375, LDHC (101433367).
Mercaptopyruvate => Pyruvate. Mercaptopyruvate + Thioredoxin <=> Hydrogen sulfide + Pyruvate + Thioredoxin disulfide (R03105, EC 2.8.1.2). Catalysed by thiosulfate/3-mercaptopyruvate sulfurtransferase: TST (101441140), MPST (101442740).
L-Cysteine <=> Mercaptopyruvate. L-Cysteine + 2-Oxoglutarate <=> Mercaptopyruvate + Glutamate (R00896, EC 2.6.1.1). Catalysed by aspartate aminotransferase, cytoplasmic: GOT1, GOT1L1; aspartate aminotransferase, mitochondrial: GOT2.
L-Cysteate <=> 3-Sulfopyruvate. L-Cysteate + 2-Oxoglutarate <=> 3-Sulfopyruvate + L-Glutamate (R02433, EC 2.6.1.1). Catalysed by aspartate aminotransferase, cytoplasmic: GOT1, GOT1L1; aspartate aminotransferase, mitochondrial: GOT2.
L-Cystine => Thiocysteine. L-Cystine + H2O <=> Pyruvate + Ammonia + Thiocysteine (R02408, EC 4.4.1.1, 4.4.1.13). Catalysed by kynurenine---oxoglutarate transaminase / cysteine-S-conjugate beta-lyase / glutamine---phenylpyruvate transaminase: SPOUT1, KYAT3, 101428984; cystathionine gamma-lyase: CTH.
L-Serine => Dehydroalanine. L-Serine <=> Dehydroalanine + H2O (R00590, EC 4.3.1.17). Catalysed by L-serine/L-threonine ammonia-lyase: SDSL (101434129), SDS (101439397).
O-Phospho-L-serine <=> 3-Phosphonooxypyruvate. O-Phospho-L-serine + 2-Oxoglutarate <=> 3-Phosphonooxypyruvate + L-Glutamate (R04173, EC 2.6.1.52). Catalysed by phosphoserine aminotransferase: PSAT1 (101445783).
3-Phosphonooxypyruvate <=> 3-Phospho-D-glycerate. 3-Phospho-D-glycerate + NAD+ <=> 3-Phosphonooxypyruvate + NADH + H+ (R01513, EC 1.1.1.95). Catalysed by D-3-phosphoglycerate dehydrogenase / 2-oxoglutarate reductase: PHGDH (101419764).
(2R)-3-Sulfolactate <=> 3-Sulfopyruvate. (2R)-3-Sulfolactate + NAD+ <=> 3-Sulfopyruvate + NADH + H+ (R07136, EC 1.1.1.37). Catalysed by malate dehydrogenase: MDH1 (101418646); malate dehydrogenase: MDH2 (101422462).

## Other genes on the map
101421111: aromatic amino acid aminotransferase I / 2-aminoadipate transaminase [K00838; EC 2.6.1.57, 2.6.1.39, 2.6.1.27, 2.6.1.5]

## Compounds on the reference map, across all species
S-Adenosyl-L-methionine; S-Adenosyl-L-homocysteine; Pyruvate; L-Alanine; L-Aspartate; Glutathione; Sulfate; L-Serine; L-Methionine; Sulfite; L-Cysteine; 2-Oxobutanoate; L-Homocysteine; 5'-Methylthioadenosine; 3-Phospho-D-glycerate; L-Homoserine; Hydrogen sulfide; Methanethiol; L-Aspartate 4-semialdehyde; L-Cystine; L-Cysteate; 3-Sulfino-L-alanine; D-Cysteine; Mercaptopyruvate; O-Acetyl-L-serine; O-Phospho-L-serine; O-Acetyl-L-homoserine; O-Succinyl-L-homoserine; S-Adenosylmethioninamine; 4-Methylthio-2-oxobutanoic acid; 1-Aminocyclopropane-1-carboxylate; L-Homocystine; Thiocysteine; Dehydroalanine; L-Cystathionine; (S)-2-Aminobutanoate; L-Methionine S-oxide; 4-Phospho-L-aspartate; 5-Methylthio-D-ribose; N-Formylmethionine; 3-Phosphonooxypyruvate; S-Inosyl-L-homocysteine; S-Ribosyl-L-homocysteine; S-Methyl-5-thio-D-ribose 1-phosphate; S-Methyl-5-thio-D-ribulose 1-phosphate; Nicotianamine; Aminoacyl-L-methionine; S-Glutathionyl-L-cysteine; 3-Sulfinylpyruvate; 3-Sulfopyruvate; 3-Mercaptolactate; S-Sulfo-L-cysteine; Ethylene; 3-(Methylthio)propanoate; Sulfur dioxide; 1-Deoxy-D-xylulose 5-phosphate; HSO3-; (S)-3-Sulfolactate; (2R)-3-Sulfolactate; 1,2-Dihydroxy-5-(methylthio)pent-1-en-3-one; 2,3-Diketo-5-methylthiopentyl-1-phosphate; 2-Hydroxy-3-keto-5-methylthiopentenyl-1-phosphate; N-Acyl-L-homoserine lactone; 5'-S-Methyl-5'-thioinosine; gamma-L-Glutamyl-L-2-aminobutyrate; Ophthalmate; S-Methyl-1-thio-D-xylulose 5-phosphate

This pathway is Cysteine and methionine metabolism - Dasypus novemcinctus (nine-banded armadillo).
KEGG pathway dnm00270
Class: Metabolism > Amino acid metabolism

Cysteine and methionine are sulfur-containing amino acids. Cysteine is synthesized from serine through different pathways in different organism groups. In bacteria and plants, cysteine is converted from serine (via acetylserine) by transfer of hydrogen sulfide. In animals, methionine-derived homocysteine is used as sulfur source and its condensation product with serine (cystathionine) is converted to cysteine. Cysteine is metabolized to pyruvate in multiple routes. Methionine is an essential amino acid, which animals cannot synthesize. In bacteria and plants, methionine is synthesized from aspartate. S-Adenosylmethionine (SAM), synthesized from methionine and ATP, is a methyl group donor in many important transfer reactions including DNA methylation for regulation of gene expression. SAM may also be used to regenerate methionine in the methionine salvage pathway.

## Modules complete in this genome
Methionine degradation (M00035)
Methionine salvage pathway (M00034)
Cysteine biosynthesis, homocysteine + serine => cysteine (M00338)

## Related pathways
Glycolysis / Gluconeogenesis; Alanine, aspartate and glutamate metabolism; Glycine, serine and threonine metabolism; Valine, leucine and isoleucine biosynthesis; Taurine and hypotaurine metabolism; Glutathione metabolism; Pyruvate metabolism; Propanoate metabolism; Pantothenate and CoA biosynthesis; Terpenoid backbone biosynthesis; Sulfur metabolism
